# Glutathione metabolism - Virgibacillus pantothenticus
KEGG pathway vpt00480
Organism: Virgibacillus pantothenticus (Prokaryotes > Bacteria > Bacilli > Virgibacillus)
Genes are placed on KEGG's reference pathway by orthology. The organism may not use every step.
Class: Metabolism > Metabolism of other amino acids

Reactions
5-Oxoproline => L-Glutamate. ATP + 5-Oxoproline + 2 H2O <=> ADP + Orthophosphate + L-Glutamate (R00251, EC 3.5.2.9). Catalysed by 5-oxoprolinase (ATP-hydrolysing) subunit A: KBP50_11890.
Glutathione => Glutathione disulfide. Hydrogen peroxide + 2 Glutathione <=> Glutathione disulfide + 2 H2O (R00274, EC 1.11.1.9). Catalysed by glutathione peroxidase: KBP50_15275.
Glutathione => Cys-Gly + L-Glutamate. Glutathione + H2O <=> Cys-Gly + L-Glutamate (R00494, EC 3.4.19.13). Catalysed by gamma-glutamyltranspeptidase / glutathione hydrolase: KBP50_13025.
Glutathione + L-Amino acid => (5-L-Glutamyl)-L-amino acid + Cys-Gly. Glutathione + L-Amino acid <=> Cys-Gly + (5-L-Glutamyl)-L-amino acid (R01262, EC 2.3.2.2). Catalysed by gamma-glutamyltranspeptidase / glutathione hydrolase: KBP50_13025.
R-S-Glutathione => R-S-Cysteinylglycine + L-Glutamate. R-S-Glutathione + H2O <=> R-S-Cysteinylglycine + L-Glutamate (R03916, EC 2.3.2.2). Catalysed by gamma-glutamyltranspeptidase / glutathione hydrolase: KBP50_13025.
NADP+ => NADPH. Isocitrate + NADP+ <=> 2-Oxoglutarate + CO2 + NADPH + H+ (R00267, EC 1.1.1.42). Catalysed by isocitrate dehydrogenase: icd (KBP50_06270).
NADP+ => NADPH. 6-Phospho-D-gluconate + NADP+ <=> D-Ribulose 5-phosphate + CO2 + NADPH + H+ (R01528, EC 1.1.1.44). Catalysed by 6-phosphogluconate dehydrogenase: gndA (KBP50_19560), gnd (KBP50_20395).
NADP+ => NADPH. beta-D-Glucose 6-phosphate + NADP+ <=> D-Glucono-1,5-lactone 6-phosphate + NADPH + H+ (R02736, EC 1.1.1.363, 1.1.1.49). Catalysed by glucose-6-phosphate 1-dehydrogenase: KBP50_19645.
Putrescine => Spermidine. S-Adenosylmethioninamine + Putrescine <=> 5'-Methylthioadenosine + Spermidine (R01920, EC 2.5.1.16). Catalysed by spermidine synthase: KBP50_02780.
Cadaverine => Aminopropylcadaverine. S-Adenosylmethioninamine + Cadaverine <=> 5'-Methylthioadenosine + Aminopropylcadaverine (R08359, EC 2.5.1.16). Catalysed by spermidine synthase: KBP50_02780.
